Proteasomal Pup-dependent pathway in Boudabousia liubingyangii

Class: Protein degradation. Proteins placed by automatic annotation (unreviewed entries).

Other members. Genes: BSR29_04215 (A0A1Q5PNB6)
